Organism: Digitaria exilis
Source: MapMan bin assignment (PLAZA 5.0)

Genes assigned to this bin (2):
- Dexi1A01G0019810
- Dexi1B01G0018510

MapMan bin: Protein biosynthesis > translation initiation > eIF2A-eIF5B initiator tRNA carrier complex > component eIF2A
Identifier: 17.4.3.1
Parent bin: Protein biosynthesis > translation initiation > eIF2A-eIF5B initiator tRNA carrier complex
